GMP biosynthesis in Rubripirellula reticaptiva

Class: Purine metabolism. Proteins placed by automatic annotation (unreviewed entries).

Sub-pathway: GMP from XMP (L-Gln route)
Step 1 of 1: GMP synthase (glutamine-hydrolyzing) (EC 6.3.5.2). Genes: guaA (Poly59_20530, A0A5C6F3N2)
  XMP + L-glutamine + ATP + H2O = GMP + L-glutamate + AMP + diphosphate + 2 H(+) [RHEA:11680]
